L-lysine biosynthesis via DAP pathway in Gillisia hiemivivida

Class: Amino-acid biosynthesis. Proteins placed by automatic annotation (unreviewed entries).

Sub-pathway: (S)-tetrahydrodipicolinate from L-aspartate
Step 1 of 4: aspartate kinase (EC 2.7.2.4). Genes: ES724_07210 (A0A5C6ZTA8), ES724_01845 (A0A5C6ZZP2)
  L-aspartate + ATP = 4-phospho-L-aspartate + ADP [RHEA:23776]
Step 1 of 4: aspartate kinase (EC 2.7.2.4); homoserine dehydrogenase (EC 1.1.1.3). Genes: thrA (ES724_15760, A0A5C6ZQL2)
  L-aspartate + ATP = 4-phospho-L-aspartate + ADP [RHEA:23776]
  L-homoserine + NAD(+) = L-aspartate 4-semialdehyde + NADH + H(+) [RHEA:15757]
  L-homoserine + NADP(+) = L-aspartate 4-semialdehyde + NADPH + H(+) [RHEA:15761]
Step 2 of 4: aspartate-semialdehyde dehydrogenase (EC 1.2.1.11). Genes: asd (ES724_09665, A0A5C6ZUA1)
  L-aspartate 4-semialdehyde + phosphate + NADP(+) = 4-phospho-L-aspartate + NADPH + H(+) [RHEA:24284]
Step 3 of 4: 4-hydroxy-tetrahydrodipicolinate synthase (EC 4.3.3.7). Genes: dapA (ES724_06075, A0A5C6ZX12)
  L-aspartate 4-semialdehyde + pyruvate = (2S,4S)-4-hydroxy-2,3,4,5-tetrahydrodipicolinate + H2O + H(+) [RHEA:34171]
Step 4 of 4: 4-hydroxy-tetrahydrodipicolinate reductase (EC 1.17.1.8). Genes: dapB (ES724_10955, A0A5C6ZR79)
  (S)-2,3,4,5-tetrahydrodipicolinate + NADP(+) + H2O = (2S,4S)-4-hydroxy-2,3,4,5-tetrahydrodipicolinate + NADPH + H(+) [RHEA:35331]
  (S)-2,3,4,5-tetrahydrodipicolinate + NAD(+) + H2O = (2S,4S)-4-hydroxy-2,3,4,5-tetrahydrodipicolinate + NADH + H(+) [RHEA:35323]

Sub-pathway: DL-2,6-diaminopimelate from LL-2,6-diaminopimelate
Step 1 of 1: diaminopimelate epimerase (EC 5.1.1.7). Genes: dapF (ES724_06185, A0A5C6ZWA2)
  (2S,6S)-2,6-diaminopimelate = meso-2,6-diaminopimelate [RHEA:15393]

Sub-pathway: L-lysine from DL-2,6-diaminopimelate
Step 1 of 1: diaminopimelate decarboxylase (EC 4.1.1.20). Genes: lysA (ES724_05890, A0A5C6ZV72)
  meso-2,6-diaminopimelate + H(+) = L-lysine + CO2 [RHEA:15101]
